AMP biosynthesis via salvage pathway in Methylophilus medardicus

Class: Purine metabolism. Proteins placed by automatic annotation (unreviewed entries).

Sub-pathway: AMP from ADP
Step 1 of 1: adenylate kinase (EC 2.7.4.3). Genes: adk (FIU01_08405, A0A5B8CTB7)
  AMP + ATP = 2 ADP [RHEA:12973]

Sub-pathway: AMP from adenine
Step 1 of 1: adenine phosphoribosyltransferase (EC 2.4.2.7). Genes: apt (FIU01_11300, A0A5B8CVZ5)
  AMP + diphosphate = 5-phospho-alpha-D-ribose 1-diphosphate + adenine [RHEA:16609]
